Pantothenate and CoA biosynthesis - Xanthomonas euvesicatoria pv. citrumelo F1
KEGG pathway xax00770
Organism: Xanthomonas euvesicatoria pv. citrumelo F1 (Prokaryotes > Bacteria > other Gammaproteobacteria > Xanthomonas)
Projected from a reference pathway through KEGG orthologs, so not all of it need apply to this organism.
Class: Metabolism > Metabolism of cofactors and vitamins

Pantothenate biosynthesis, valine/L-aspartate => pantothenate (module M00119, complete in this genome)
1) L-Valine <=> 3-Methyl-2-oxobutanoic acid. L-Valine + 2-Oxoglutarate <=> 3-Methyl-2-oxobutanoic acid + L-Glutamate (R01214, EC 2.6.1.42). Catalysed by branched-chain amino acid aminotransferase: ilvE (XACM_0906).
2) 3-Methyl-2-oxobutanoic acid => 2-Dehydropantoate. 5,10-Methylenetetrahydrofolate + 3-Methyl-2-oxobutanoic acid + H2O <=> Tetrahydrofolate + 2-Dehydropantoate (R01226, EC 2.1.2.11). Catalysed by 3-methyl-2-oxobutanoate hydroxymethyltransferase: panB (XACM_1809).
3) 2-Dehydropantoate <=> (R)-Pantoate. (R)-Pantoate + NADP+ <=> 2-Dehydropantoate + NADPH + H+ (R02472, EC 1.1.1.169). Catalysed by 2-dehydropantoate 2-reductase: XACM_3931.
4) New starting compound: L-Aspartate => beta-Alanine. L-Aspartate <=> beta-Alanine + CO2 (R00489, EC 4.1.1.11). Catalysed by aspartate 1-decarboxylase: panD (XACM_1811).
5) (R)-Pantoate + beta-Alanine => Pantothenate. ATP + (R)-Pantoate + beta-Alanine <=> AMP + Diphosphate + Pantothenate (R02473, EC 6.3.2.1). Catalysed by pantoate--beta-alanine ligase: panC (XACM_1810).

Coenzyme A biosynthesis, pantothenate => CoA (module M00120, complete in this genome)
1) Pantothenate => D-4'-Phosphopantothenate. ATP + Pantothenate <=> ADP + D-4'-Phosphopantothenate (R03018, EC 2.7.1.33). Catalysed by type III pantothenate kinase: XACM_3886.
2) D-4'-Phosphopantothenate => (R)-4'-Phosphopantothenoyl-L-cysteine. CTP + D-4'-Phosphopantothenate + L-Cysteine <=> CMP + Diphosphate + (R)-4'-Phosphopantothenoyl-L-cysteine (R04231, EC 6.3.2.5). Catalysed by phosphopantothenoylcysteine decarboxylase / phosphopantothenate---cysteine ligase: dfp (XACM_3808).
3) (R)-4'-Phosphopantothenoyl-L-cysteine => Pantetheine 4'-phosphate. (R)-4'-Phosphopantothenoyl-L-cysteine <=> Pantetheine 4'-phosphate + CO2 (R03269, EC 4.1.1.36). Catalysed by phosphopantothenoylcysteine decarboxylase / phosphopantothenate---cysteine ligase: dfp.
4) Pantetheine 4'-phosphate <=> Dephospho-CoA. ATP + Pantetheine 4'-phosphate <=> Diphosphate + Dephospho-CoA (R03035, EC 2.7.7.3). Catalysed by pantetheine-phosphate adenylyltransferase: coaD (XACM_2506).
5) Dephospho-CoA => CoA. ATP + Dephospho-CoA <=> ADP + CoA (R00130, EC 2.7.1.24). Catalysed by dephospho-CoA kinase: coaE (XACM_3141).

Further reactions
* 3-Aminopropanal => beta-Alanine. 3-Aminopropanal + NAD+ + H2O <=> beta-Alanine + NADH + H+ (R00904, EC 1.2.1.3). Catalysed by aldehyde dehydrogenase (NAD+): XACM_0863, alkH (XACM_4113).
* Pantetheine 4'-phosphate <=> Dephospho-CoA. Dephospho-CoA + H2O <=> Pantetheine 4'-phosphate + AMP (R03036, EC 3.6.1.9). Catalysed by nucleoside triphosphate diphosphatase: mazG (XACM_2985).
* CoA + Apo-[acyl-carrier protein] => Acyl-carrier protein + Adenosine 3',5'-bisphosphate. CoA + Apo-[acyl-carrier protein] <=> Adenosine 3',5'-bisphosphate + Acyl-carrier protein (R01625, EC 2.7.8.-). Catalysed by 4'-phosphopantetheinyl transferase: XACM_4041.
* Pyruvate => (S)-2-Acetolactate. (S)-2-Acetolactate + CO2 <=> 2 Pyruvate (R00226, EC 2.2.1.6). Catalysed by acetolactate synthase I/II/III large subunit: ilvG (XACM_3344); acetolactate synthase II small subunit: ilvM (XACM_3345).
* (S)-2-Acetolactate => (R)-2,3-Dihydroxy-3-methylbutanoate. (R)-2,3-Dihydroxy-3-methylbutanoate + NADP+ <=> (S)-2-Acetolactate + NADPH + H+ (R04439, EC 1.1.1.86). Catalysed by ketol-acid reductoisomerase: ilvC (XACM_3343).
* (R)-2,3-Dihydroxy-3-methylbutanoate => 3-Methyl-2-oxobutanoic acid. (R)-2,3-Dihydroxy-3-methylbutanoate <=> 3-Methyl-2-oxobutanoic acid + H2O (R04441, EC 4.2.1.9). Catalysed by dihydroxy-acid dehydratase: ilvD (XACM_0333).
* Pantetheine => Pantetheine 4'-phosphate. ATP + Pantetheine <=> ADP + Pantetheine 4'-phosphate (R02971, EC 2.7.1.33). Catalysed by type III pantothenate kinase: XACM_3886.
* N-((R)-Pantothenoyl)-L-cysteine => (R)-4'-Phosphopantothenoyl-L-cysteine. ATP + N-((R)-Pantothenoyl)-L-cysteine <=> ADP + (R)-4'-Phosphopantothenoyl-L-cysteine (R04391, EC 2.7.1.33). Catalysed by type III pantothenate kinase: XACM_3886.

Modules complete in this genome
* Valine/isoleucine biosynthesis, pyruvate => valine / 2-oxobutanoate => isoleucine (M00019)
* Pantothenate biosynthesis, valine/L-aspartate => pantothenate (M00119)
* Coenzyme A biosynthesis, pantothenate => CoA (M00120)
